Pathway: Folate transport and metabolism - Pseudoblastomonas marina
KEGG pathway bmaa04981
Organism: Pseudoblastomonas marina (Prokaryotes > Bacteria > Alphaproteobacteria > Pseudoblastomonas)
Derived from the reference map by orthology, which does not show that the pathway is active here.
Class: Organismal Systems > Digestive system

## Genes
* T8S45_04650: 5-formyltetrahydrofolate cyclo-ligase [K01934; EC 6.3.3.2]
* T8S45_11195: dihydrofolate reductase [K00287; EC 1.5.1.3]
* glyA (T8S45_05195): serine hydroxymethyltransferase [K00600; EC 2.1.2.1]
* thyA (T8S45_04690): thymidylate synthase [K00560; EC 2.1.1.45]
* metH (T8S45_12540): methionine synthase [K00548; EC 2.1.1.13]
